Organism: Liquorilactobacillus cacaonum DSM 21116. Proteins placed by automatic annotation (unreviewed entries).

Member: galactokinase (EC 2.7.1.6). Genes: galK (FC80_GL000179, A0A0R2CK24)
  alpha-D-galactose + ATP = alpha-D-galactose 1-phosphate + ADP + H(+) [RHEA:13553]
Member: UDP-glucose--hexose-1-phosphate uridylyltransferase (EC 2.7.7.12). Genes: galT (FC80_GL000178, A0A0R2CK51)
  alpha-D-galactose 1-phosphate + UDP-alpha-D-glucose = alpha-D-glucose 1-phosphate + UDP-alpha-D-galactose [RHEA:13989]
Member: UDP-glucose 4-epimerase (EC 5.1.3.2). Genes: FC80_GL000938 (A0A0R2CH00), FC80_GL000242 (A0A0R2CKA4), FC80_GL000176 (A0A0R2CVP8)
  UDP-alpha-D-glucose = UDP-alpha-D-galactose [RHEA:22168]

Pathway: galactose metabolism (carbohydrate metabolism) in Liquorilactobacillus cacaonum DSM 21116.
